Organism: Microbacterium aurum. Proteins placed by automatic annotation (unreviewed entries).

Sub-pathway: N-formimidoyl-L-glutamate from L-histidine
Step 1 of 3: histidine ammonia-lyase (EC 4.3.1.3). Genes: BOH66_06125 (A0A1P8U6Y2)
  L-histidine = trans-urocanate + NH4(+) [RHEA:21232]
Step 2 of 3: urocanate hydratase (EC 4.2.1.49). Genes: hutU (BOH66_06130, A0A1P8UCB3)
  4-imidazolone-5-propanoate = trans-urocanate + H2O [RHEA:13101]
Step 3 of 3: imidazolonepropionase (EC 3.5.2.7). Genes: hutI (BOH66_06135, A0A1P8U6Y4)
  4-imidazolone-5-propanoate + H2O = N-formimidoyl-L-glutamate [RHEA:23660]

Pathway: L-histidine degradation into L-glutamate (amino-acid degradation) in Microbacterium aurum.
